TRNA-queuosine biosynthesis in Winogradskyella ouciana

Class: tRNA modification. Proteins placed by automatic annotation (unreviewed entries).

Member: tRNA-guanosine(34) preQ1 transglycosylase (EC 2.4.2.29). Genes: tgt (F1003_12785, A0A7K1GET1)
  7-aminomethyl-7-carbaguanine + guanosine(34) in tRNA = 7-aminomethyl-7-carbaguanosine(34) in tRNA + guanine [RHEA:24104]
Member: S-adenosylmethionine:tRNA ribosyltransferase-isomerase (EC 2.4.99.17). Genes: queA (F1003_14320, A0A7K1GFM7)
  7-aminomethyl-7-carbaguanosine(34) in tRNA + S-adenosyl-L-methionine = epoxyqueuosine(34) in tRNA + adenine + L-methionine + 2 H(+) [RHEA:32155]
Member: epoxyqueuosine reductase (EC 1.17.99.6). Genes: queG (F1003_07825, A0A7K1GCR3)
  epoxyqueuosine(34) in tRNA + AH2 = queuosine(34) in tRNA + A + H2O [RHEA:32159]
